A KEGG organism pathway
Organism: Amaranthus tricolor (tampala) (Eukaryotes > Plants > Eudicots > Amaranth family)
The steps and any description are KEGG's general ones. This genome's genes are matched to them by orthology.

Genes
* 130800632: uncharacterized protein LOC130800632 [K01190; EC 3.2.1.23]
* 130814345: beta-galactosidase 17 isoform X1 [K12309; EC 3.2.1.23]
* 130797055: beta-hexosaminidase 3 [K12373; EC 3.2.1.52]
* 130827474: beta-hexosaminidase 2 [K12373; EC 3.2.1.52]
* 130802394: beta-hexosaminidase 1 [K12373; EC 3.2.1.52]
* 130821818: probable alpha-mannosidase At5g13980 isoform X1 [K01191; EC 3.2.1.24]
* 130824328: alpha-mannosidase isoform X1 [K01191; EC 3.2.1.24]
* 130809201: alpha-mannosidase At3g26720 isoform X1 [K01191; EC 3.2.1.24]
* 130803096: cytosolic endo-beta-N-acetylglucosaminidase 1 isoform X1 [K01227; EC 3.2.1.96]
* 130806833: alpha-L-fucosidase 1 [K01206; EC 3.2.1.51]
* 130805209: alpha-L-fucosidase 2 [K15923; EC 3.2.1.51]
* 130806713: probable isoaspartyl peptidase/L-asparaginase 3 isoform X1 [K01444; EC 3.5.1.26]
* 130808897: uncharacterized protein LOC130808897 isoform X1 [K17108; EC 3.2.1.45]
* 130809036: uncharacterized protein LOC130809036 isoform X1 [K17108; EC 3.2.1.45]

Name of this pathway: Other glycan degradation - Amaranthus tricolor (tampala)
KEGG pathway atri00511
Class: Metabolism > Glycan biosynthesis and metabolism
